GMP biosynthesis in Ustilago bromivora

Class: Purine metabolism. Proteins placed by automatic annotation (unreviewed entries).

Sub-pathway: GMP from XMP (L-Gln route)
Step 1 of 1: GMP synthase (glutamine-hydrolyzing) (EC 6.3.5.2). Genes: UBRO2_05419 (A0A1K0G9Z4)
  XMP + L-glutamine + ATP + H2O = GMP + L-glutamate + AMP + diphosphate + 2 H(+) [RHEA:11680]
